Pathway: Phototransduction - fly - Daktulosphaira vitifoliae (grape phylloxera)
KEGG pathway dvt04745
Organism: Daktulosphaira vitifoliae (grape phylloxera) (Eukaryotes > Animals > Insects > other Insecta)
Projected from a reference pathway through KEGG orthologs, so not all of it need apply to this organism.
Class: Organismal Systems > Sensory system

Phototransduction is the process that converts the signal of light (photons) into a change of membrane potential in photoreceptor cells. Drosophila visual signaling is initiated with the activation of rhodopsin by light. Rhodopsin is composed of a protein, opsin, covalently linked to a chromophore, 3-hydroxy-11-cis-retinal. Upon absorption of a light photon the chromophore is isomerized from the 11-cis to the all-trans configuration which induces a structural change that activates the opsin. This photoconversion activates heterotrimeric Gq protein via GTP-GDP exchange, releasing the G(alpha)q subunit. G(alpha)q activates PLC, generating InsP3 and DAG from PIP2. DAG may further release polyunsaturated fatty acids (PUFAs) via action of DAG lipase. This reaction leads to the opening of cation-selective channels (trp and trpl genes) and causes the depolarization of the photoreceptor cells. The transduction proteins rhodopsin, G(alpha)q, PLC, PKC, TRP, and TRPL are coordinated by a polymer of INAD scaffold proteins.

Interactions and regulation (reference wiring, genes placed by orthology):
- 126893611 [CALM] group (126893611 [CALM], 126893872 [CALM], 126897508 [CALM], 126898851 [CALM], 126899618 [CALM], 126900731 [CALM], 126901543 [CALM], 126901544 [CALM], 126902632 [CALM], 126904637 [CALM], 126908015 [CALM], 126908872 [CALM], 126909361 [CALM]) binds ninaC/126906124 [MYO3].
- ninaC/126906124 [MYO3] binds 126893968 [ACTB_G1]/126903113 [ACTB_G1]/126907999 [ACTB_G1].
- Arr2 binds ninaC/126906124 [MYO3].
- Galphaq/Gbeta76C/Ggamma30A activates Plc21C/norpA.
- Plc21C/norpA activates Diacylglycerol and D-myo-Inositol 1,4,5-trisphosphate.
- Diacylglycerol activates Pkc53E.
- Pkc53E activates trp by phosphorylation.
- D-myo-Inositol 1,4,5-trisphosphate activates Itpr.
- CaMKII inhibits Arr2 by phosphorylation.
- Arachidonate activates trp.
- Calcium cation activates Pkc53E.
- Calcium cation binds 126893611 [CALM] group.
- Arr2 changes state to Arr2.
- Calcium cation acts indirectly on trp.

Genes:
- Galphaq (126905789): guanine nucleotide-binding protein G(q) subunit alpha isoform X1 [K04634]
- Gbeta76C (126910289): guanine nucleotide-binding protein subunit beta-2 [K07972]
- Ggamma30A (126904893): guanine nucleotide-binding protein subunit gamma-e [K04547]
- Plc21C (126893929): 1-phosphatidylinositol 4,5-bisphosphate phosphodiesterase classes I and II [K05858; EC 3.1.4.11]
- norpA (126897025): 1-phosphatidylinositol 4,5-bisphosphate phosphodiesterase [K05858; EC 3.1.4.11]
- trp (126906769): transient receptor potential protein isoform X1 [K04967]
- 126906752: transient-receptor-potential-like protein isoform X1 [K13803]
- Pkc53E (126901604): calcium-dependent protein kinase C isoform X1 [K02677; EC 2.7.11.13]
- 126893611: uncharacterized protein LOC126893611 isoform X1 [K02183]
- 126893872: uncharacterized protein LOC126893872 isoform X1 [K02183]
- 126897508: calmodulin-4-like isoform X1 [K02183]
- 126898851: uncharacterized protein LOC126898851 [K02183]
- 126899618: uncharacterized protein LOC126899618 isoform X1 [K02183]
- 126900731: uncharacterized protein LOC126900731 [K02183]
- 126901543: calmodulin-alpha isoform X1 [K02183]
- 126901544: calmodulin-like [K02183]
- 126902632: uncharacterized protein LOC126902632 isoform X1 [K02183]
- 126904637: calmodulin-beta-like [K02183]
- 126908015: uncharacterized protein LOC126908015 [K02183]
- 126908872: uncharacterized protein LOC126908872 isoform X1 [K02183]
- 126909361: calmodulin-like [K02183]
- ninaC (126897428): neither inactivation nor afterpotential protein C [K08834; EC 2.7.11.1]
- 126906124: myosin-IIIb-like isoform X1 [K08834; EC 2.7.11.1]
- 126893968: actin-5C [K05692]
- 126903113: actin, muscle [K05692]
- 126907999: actin-42A-like isoform X1 [K05692]
- Arr2 (126905235): arrestin homolog [K13805]
- Itpr (126898911): inositol 1,4,5-trisphosphate receptor [K04958]
- Gprk1 (126901921): G protein-coupled receptor kinase 1 isoform X1 [K00910; EC 2.7.11.15]
- CaMKII (126902398): calcium/calmodulin-dependent protein kinase type II alpha chain isoform X1 [K04515; EC 2.7.11.17]
- inaE (126901183): diacylglycerol lipase-beta [K13806; EC 3.1.1.116]
